DGKB: predicted functional interactions
Reactome functional interaction network. Organism: Homo sapiens.

DGKB has a predicted functional interaction (classifier score) with DGKE (0.96).